L-histidine biosynthesis in Qipengyuania algicida

Class: Amino-acid biosynthesis. Proteins placed by automatic annotation (unreviewed entries).

Sub-pathway: L-histidine from 5-phospho-alpha-D-ribose 1-diphosphate
Step 1 of 9: ATP phosphoribosyltransferase (EC 2.4.2.17). Genes: hisG (GRI58_00290, A0A845AAI7)
  1-(5-phospho-beta-D-ribosyl)-ATP + diphosphate = 5-phospho-alpha-D-ribose 1-diphosphate + ATP [RHEA:18473]
Step 2 of 9: phosphoribosyl-ATP diphosphatase (EC 3.6.1.31). Genes: hisE (GRI58_13350, A0A845ALP5)
  1-(5-phospho-beta-D-ribosyl)-ATP + H2O = 1-(5-phospho-beta-D-ribosyl)-5'-AMP + diphosphate + H(+) [RHEA:22828]
Step 3 of 9: phosphoribosyl-AMP cyclohydrolase (EC 3.5.4.19); phosphoribosyl-ATP diphosphatase (EC 3.6.1.31). Genes: hisI (GRI58_06195, A0A845AHL7)
  1-(5-phospho-beta-D-ribosyl)-5'-AMP + H2O = 1-(5-phospho-beta-D-ribosyl)-5-[(5-phospho-beta-D-ribosylamino)methylideneamino]imidazole-4-carboxamide [RHEA:20049]
  1-(5-phospho-beta-D-ribosyl)-ATP + H2O = 1-(5-phospho-beta-D-ribosyl)-5'-AMP + diphosphate + H(+) [RHEA:22828]
Step 4 of 9: 1-(5-phosphoribosyl)-5-[(5-phosphoribosylamino)methylideneamino]imidazole-4-carboxamide isomerase (EC 5.3.1.16). Genes: hisA (GRI58_13335, A0A845AGR6)
  1-(5-phospho-beta-D-ribosyl)-5-[(5-phospho-beta-D-ribosylamino)methylideneamino]imidazole-4-carboxamide = 5-[(5-phospho-1-deoxy-D-ribulos-1-ylimino)methylamino]-1-(5-phospho-beta-D-ribosyl)imidazole-4-carboxamide [RHEA:15469]
Step 5 of 9: imidazole glycerol-phosphate synthase (EC 4.3.2.10). Genes: hisF (GRI58_13345, A0A845AJK2)
  5-[(5-phospho-1-deoxy-D-ribulos-1-ylimino)methylamino]-1-(5-phospho-beta-D-ribosyl)imidazole-4-carboxamide + L-glutamine = D-erythro-1-(imidazol-4-yl)glycerol 3-phosphate + 5-amino-1-(5-phospho-beta-D-ribosyl)imidazole-4-carboxamide + L-glutamate + H(+) [RHEA:24793]
Step 5 of 9: imidazole glycerol-phosphate synthase (EC 4.3.2.10); glutaminase (EC 3.5.1.2). Genes: hisH (GRI58_13330, A0A845ALM5)
  5-[(5-phospho-1-deoxy-D-ribulos-1-ylimino)methylamino]-1-(5-phospho-beta-D-ribosyl)imidazole-4-carboxamide + L-glutamine = D-erythro-1-(imidazol-4-yl)glycerol 3-phosphate + 5-amino-1-(5-phospho-beta-D-ribosyl)imidazole-4-carboxamide + L-glutamate + H(+) [RHEA:24793]
  L-glutamine + H2O = L-glutamate + NH4(+) [RHEA:15889]
Step 6 of 9: imidazoleglycerol-phosphate dehydratase (EC 4.2.1.19). Genes: hisB (GRI58_13320, A0A845AK16)
  D-erythro-1-(imidazol-4-yl)glycerol 3-phosphate = 3-(imidazol-4-yl)-2-oxopropyl phosphate + H2O [RHEA:11040]
Step 7 of 9: histidinol-phosphate transaminase (EC 2.6.1.9). Genes: hisC (GRI58_13825, A0A845ASN0)
  L-histidinol phosphate + 2-oxoglutarate = 3-(imidazol-4-yl)-2-oxopropyl phosphate + L-glutamate [RHEA:23744]
Step 9 of 9: histidinol dehydrogenase (EC 1.1.1.23). Genes: hisD (GRI58_00295, A0A845AE66)
  L-histidinol + 2 NAD(+) + H2O = L-histidine + 2 NADH + 3 H(+) [RHEA:20641]
